L-serine biosynthesis in Fibrella aestuarina BUZ 2

Class: Amino-acid biosynthesis. Proteins placed by automatic annotation (unreviewed entries).

Sub-pathway: L-serine from 3-phospho-D-glycerate
Step 1 of 3: phosphoglycerate dehydrogenase (EC 1.1.1.95); 2-oxoglutarate reductase (EC 1.1.1.399). Genes: FAES_4160 (I0KDF7)
  (2R)-3-phosphoglycerate + NAD(+) = 3-phosphooxypyruvate + NADH + H(+) [RHEA:12641]
  (R)-2-hydroxyglutarate + NAD(+) = 2-oxoglutarate + NADH + H(+) [RHEA:49612]
Step 2 of 3: phosphoserine transaminase (EC 2.6.1.52). Genes: FAES_4159 (I0KDF6)
  O-phospho-L-serine + 2-oxoglutarate = 3-phosphooxypyruvate + L-glutamate [RHEA:14329]
  4-(phosphooxy)-L-threonine + 2-oxoglutarate = (R)-3-hydroxy-2-oxo-4-phosphooxybutanoate + L-glutamate [RHEA:16573]
